MapMan bin: Cytoskeleton organisation > microtubular network > microtubule Tubulin heterodimer formation > Augmin gamma-Tubulin Ring Complex recruiting complex > component AUG4
Species: Beta vulgaris
Database: MapMan bin assignment (PLAZA 5.0)
Identifier: 20.1.2.2.4
Parent bin: Cytoskeleton organisation > microtubular network > microtubule Tubulin heterodimer formation > Augmin gamma-Tubulin Ring Complex recruiting complex

Genes assigned to this bin (1):
- EL10Ac2g03146
